# Nitrogen metabolism - Aminobacterium sp. MB27-C1
KEGG pathway amiz00910
Organism: Aminobacterium sp. MB27-C1 (Prokaryotes > Bacteria > Synergistota > Aminobacterium)
Projected from a reference pathway through KEGG orthologs, so not all of it need apply to this organism.
Class: Metabolism > Energy metabolism

Reactions
- Carbamoyl phosphate => Carbamate. ATP + Carbamate <=> ADP + Carbamoyl phosphate (R01395, EC 2.7.2.2). Catalysed by carbamate kinase: arcC (RBH88_09815).
- Ammonia => L-Glutamine. ATP + L-Glutamate + Ammonia <=> ADP + Orthophosphate + L-Glutamine (R00253, EC 6.3.1.2). Catalysed by glutamine synthetase: RBH88_02790.
- L-Glutamate <=> Ammonia. L-Glutamate + NAD+ + H2O <=> 2-Oxoglutarate + Ammonia + NADH + H+ (R00243, EC 1.4.1.3). Catalysed by glutamate dehydrogenase (NAD(P)+): RBH88_08715.
- L-Glutamate <=> Ammonia. L-Glutamate + NADP+ + H2O <=> 2-Oxoglutarate + Ammonia + NADPH + H+ (R00248, EC 1.4.1.13, 1.4.1.3). Catalysed by glutamate dehydrogenase (NAD(P)+): RBH88_08715; glutamate synthase (NADPH) small chain: gltA (RBH88_03040).
- L-Glutamine => L-Glutamate. 2 L-Glutamate + NADP+ <=> L-Glutamine + 2-Oxoglutarate + NADPH + H+ (R00114, EC 1.4.1.13). Catalysed by glutamate synthase (NADPH) small chain: gltA.
- Hydroxylamine => Ammonia. Ammonia + NAD+ + H2O <=> Hydroxylamine + NADH + H+ (R00143, EC 1.7.99.1). Catalysed by hydroxylamine reductase: hcp (RBH88_11075).
- 2-Nitropropane => Nitrite. Ethylnitronate + Oxygen + Reduced FMN <=> Acetaldehyde + Nitrite + FMN + H2O (R00025, EC 1.13.12.16). Catalysed by nitronate monooxygenase: RBH88_10090.
- Nitrile => Ammonia. Nitrile + 2 H2O <=> Carboxylate + Ammonia (R00540, EC 3.5.5.1). Catalysed by nitrilase: RBH88_07375.
